# Aminoacyl-tRNA biosynthesis - Oceanirhabdus sp. W0125-5
KEGG pathway ocw00970
Organism: Oceanirhabdus sp. W0125-5 (Prokaryotes > Bacteria > Clostridia > Oceanirhabdus)
Projected from a reference pathway through KEGG orthologs, so not all of it need apply to this organism.
Only part of this genome's gene assignments is listed here.
Class: Genetic Information Processing > Translation

## Reactions
  L-Tyrosine => L-Tyrosyl-tRNA(Tyr). ATP + L-Tyrosine + tRNA(Tyr) <=> AMP + Diphosphate + L-Tyrosyl-tRNA(Tyr) (R02918, EC 6.1.1.1). Catalysed by tyrosyl-tRNA synthetase: tyrS (OW730_00395), tyrS (OW730_08400).
  L-Arginine => L-Arginyl-tRNA(Arg). ATP + L-Arginine + tRNA(Arg) <=> AMP + Diphosphate + L-Arginyl-tRNA(Arg) (R03646, EC 6.1.1.19). Catalysed by arginyl-tRNA synthetase: argS (OW730_21045), argS (OW730_23640).
  L-Aspartate => L-Aspartyl-tRNA(Asn). ATP + L-Aspartate + tRNA(Asn) <=> AMP + Diphosphate + L-Aspartyl-tRNA(Asn) (R03647, EC 6.1.1.23). Catalysed by nondiscriminating aspartyl-tRNA synthetase: aspS (OW730_10950).
  L-Asparagine => L-Asparaginyl-tRNA(Asn). ATP + L-Asparagine + tRNA(Asn) <=> AMP + Diphosphate + L-Asparaginyl-tRNA(Asn) (R03648, EC 6.1.1.22). Catalysed by asparaginyl-tRNA synthetase: asnS (OW730_02685).
  L-Cysteine => L-Cysteinyl-tRNA(Cys). ATP + L-Cysteine + tRNA(Cys) <=> AMP + Diphosphate + L-Cysteinyl-tRNA(Cys) (R03650, EC 6.1.1.16). Catalysed by cysteinyl-tRNA synthetase: cysS (OW730_04210), cysS (OW730_13430).
  L-Glutamine => Glutaminyl-tRNA. ATP + L-Glutamine + tRNA(Gln) <=> AMP + Diphosphate + Glutaminyl-tRNA (R03652, EC 6.1.1.18). Catalysed by glutaminyl-tRNA synthetase: OW730_15740.
  Glutaminyl-tRNA => L-Glutamyl-tRNA(Gln). Glutaminyl-tRNA + L-Glutamate + Orthophosphate + ADP <=> L-Glutamyl-tRNA(Gln) + L-Glutamine + ATP + H2O (R03905, EC 6.3.5.7). Catalysed by glutamyl-tRNA(Gln) amidotransferase subunit D: gatD (OW730_18530).
  L-Isoleucine => L-Isoleucyl-tRNA(Ile). ATP + L-Isoleucine + tRNA(Ile) <=> AMP + Diphosphate + L-Isoleucyl-tRNA(Ile) (R03656, EC 6.1.1.5). Catalysed by isoleucyl-tRNA synthetase: ileS (OW730_05940).
  L-Leucine => L-Leucyl-tRNA. ATP + L-Leucine + tRNA(Leu) <=> AMP + Diphosphate + L-Leucyl-tRNA (R03657, EC 6.1.1.4). Catalysed by leucyl-tRNA synthetase: leuS (OW730_08440).
  L-Lysine => L-Lysyl-tRNA. ATP + L-Lysine + tRNA(Lys) <=> AMP + Diphosphate + L-Lysyl-tRNA (R03658, EC 6.1.1.6). Catalysed by lysyl-tRNA synthetase, class I: lysS (OW730_03330); lysyl-tRNA synthetase, class II: lysS (OW730_04070).
  L-Methionine => L-Methionyl-tRNA. ATP + L-Methionine + tRNA(Met) <=> AMP + Diphosphate + L-Methionyl-tRNA (R03659, EC 6.1.1.10). Catalysed by methionyl-tRNA synthetase: metG (OW730_05830), metG (OW730_13405).
  L-Methionyl-tRNA + 10-Formyltetrahydrofolate <=> Tetrahydrofolate + N-Formylmethionyl-tRNA (R03940, EC 2.1.2.9). Catalysed by methionyl-tRNA formyltransferase: fmt (OW730_13855).
  L-Phenylalanine => L-Phenylalanyl-tRNA(Phe). ATP + L-Phenylalanine + tRNA(Phe) <=> AMP + Diphosphate + L-Phenylalanyl-tRNA(Phe) (R03660, EC 6.1.1.20). Catalysed by phenylalanyl-tRNA synthetase alpha chain: pheS (OW730_11890); phenylalanyl-tRNA synthetase beta chain: pheT (OW730_11895).
  L-Proline => L-Prolyl-tRNA(Pro). ATP + L-Proline + tRNA(Pro) <=> AMP + Diphosphate + L-Prolyl-tRNA(Pro) (R03661, EC 6.1.1.15). Catalysed by prolyl-tRNA synthetase: OW730_04205.
  L-Serine => L-Seryl-tRNA(Ser). ATP + L-Serine + tRNA(Ser) <=> AMP + Diphosphate + L-Seryl-tRNA(Ser) (R03662, EC 6.1.1.11). Catalysed by seryl-tRNA synthetase: serS (OW730_02005), serS (OW730_25245).
  L-Threonine => L-Threonyl-tRNA(Thr). ATP + L-Threonine + tRNA(Thr) <=> AMP + Diphosphate + L-Threonyl-tRNA(Thr) (R03663, EC 6.1.1.3). Catalysed by threonyl-tRNA synthetase: thrS (OW730_06040), thrS (OW730_12205).
  L-Tryptophan => L-Tryptophanyl-tRNA(Trp). ATP + L-Tryptophan + tRNA(Trp) <=> AMP + Diphosphate + L-Tryptophanyl-tRNA(Trp) (R03664, EC 6.1.1.2). Catalysed by tryptophanyl-tRNA synthetase: trpS (OW730_08370).
  L-Aspartate => L-Aspartyl-tRNA(Asp). tRNA(Asp) + L-Aspartate + ATP <=> L-Aspartyl-tRNA(Asp) + Diphosphate + AMP (R05577, EC 6.1.1.12, 6.1.1.23). Catalysed by aspartyl-tRNA synthetase: aspS (OW730_12575); nondiscriminating aspartyl-tRNA synthetase: aspS.
  L-Glutamate => L-Glutamyl-tRNA(Glu). tRNA(Glu) + L-Glutamate + ATP <=> L-Glutamyl-tRNA(Glu) + Diphosphate + AMP (R05578, EC 6.1.1.17). Catalysed by glutamyl-tRNA synthetase: gltX (OW730_20990), gltX (OW730_23280).
  L-Serine => L-Seryl-tRNA(Sec). ATP + L-Serine + tRNA(Sec) <=> AMP + Diphosphate + L-Seryl-tRNA(Sec) (R08218, EC 6.1.1.11). Catalysed by seryl-tRNA synthetase: serS.
  L-Seryl-tRNA(Sec) => L-Selenocysteinyl-tRNA(Sec). L-Seryl-tRNA(Sec) + Selenophosphoric acid <=> L-Selenocysteinyl-tRNA(Sec) + Orthophosphate (R08219, EC 2.9.1.1). Catalysed by L-seryl-tRNA(Ser) seleniumtransferase: selA (OW730_19380).

## Other genes on the map
  OW730_01700: tRNA-Arg [K14219]
  OW730_01335: tRNA-Asn [K14220]
  OW730_01330: tRNA-Phe [K14231]
  OW730_07070: tRNA-Trp [K14235]
  OW730_11440: tRNA-Trp [K14235]
  OW730_06975: tRNA-Tyr [K14236]
  OW730_06995: tRNA-Tyr [K14236]
  OW730_11355: tRNA-Tyr [K14236]
